Cell cycle organisation > germline development > central cell fertilization
Brassica rapa, MapMan bin assignment (PLAZA 5.0)

Identifier: 13.7.3
Parent bin: Cell cycle organisation > germline development
Child terms with annotated genes: Cell cycle organisation > germline development > central cell fertilization > regulatory factor (GLAUCE) (2)

Cell cycle organisation > germline development > central cell fertilization > regulatory factor (GLAUCE) (2):
- BraA02t06379Z
- BraA07t30910Z
